# Naphthalene degradation - Dokdonella koreensis
KEGG pathway dko00626
Organism: Dokdonella koreensis (Prokaryotes > Bacteria > other Gammaproteobacteria > Dokdonella)
Derived from the reference map by orthology, which does not show that the pathway is active here.
Class: Metabolism > Xenobiotics biodegradation and metabolism

[Reactions]
1-Hydroxymethylnaphthalene => 1-Naphthaldehyde. 1-Hydroxymethylnaphthalene + NAD+ <=> 1-Naphthaldehyde + NADH + H+ (R06917, EC 1.1.1.1). Catalysed by S-(hydroxymethyl)glutathione dehydrogenase / alcohol dehydrogenase: I596_2121; alcohol dehydrogenase, propanol-preferring: I596_1749.
(2-Naphthyl)methanol => 2-Naphthaldehyde. (2-Naphthyl)methanol + NAD+ <=> 2-Naphthaldehyde + NADH + H+ (R06927, EC 1.1.1.1). Catalysed by S-(hydroxymethyl)glutathione dehydrogenase / alcohol dehydrogenase: I596_2121; alcohol dehydrogenase, propanol-preferring: I596_1749.
